Organism: Mycobacterium aquaticum. Proteins placed by automatic annotation (unreviewed entries).

Sub-pathway: acetoacetate and fumarate from L-phenylalanine
Step 4 of 6: homogentisate 1,2-dioxygenase (EC 1.13.11.5). Genes: hmgA (BST13_01340, A0A1X0BDV9)
  homogentisate + O2 = 4-maleylacetoacetate + H(+) [RHEA:15449]

Not placed at a step:
Other members. Genes: BST13_01345 (A0A1X0BCF9)

Pathway: L-phenylalanine degradation (amino-acid degradation) in Mycobacterium aquaticum.
